Glycolysis in Kineosphaera limosa NBRC 100340

Class: Carbohydrate degradation. Proteins placed by automatic annotation (unreviewed entries).

Sub-pathway: D-glyceraldehyde 3-phosphate and glycerone phosphate from D-glucose
Step 2 of 4: glucose-6-phosphate isomerase (EC 5.3.1.9). Genes: pgi (KILIM_035_00160, K6WW80)
  alpha-D-glucose 6-phosphate = beta-D-fructose 6-phosphate [RHEA:11816]
Step 3 of 4: diphosphate--fructose-6-phosphate 1-phosphotransferase (EC 2.7.1.90). Genes: pfp (KILIM_033_00180, K6VIY9)
  beta-D-fructose 6-phosphate + diphosphate = beta-D-fructose 1,6-bisphosphate + phosphate + H(+) [RHEA:13613]
Step 3 of 4: 6-phosphofructokinase (EC 2.7.1.11). Genes: pfkA (KILIM_062_00160, K6XEM1)
  beta-D-fructose 6-phosphate + ATP = beta-D-fructose 1,6-bisphosphate + ADP + H(+) [RHEA:16109]
Step 4 of 4: fructose-bisphosphate aldolase (EC 4.1.2.13). Genes: fbaA (KILIM_022_00590, K6VH90)
  beta-D-fructose 1,6-bisphosphate = D-glyceraldehyde 3-phosphate + dihydroxyacetone phosphate [RHEA:14729]

Sub-pathway: D-glyceraldehyde 3-phosphate from glycerone phosphate
Step 1 of 1: triose-phosphate isomerase (EC 5.3.1.1). Genes: tpiA (KILIM_005_00830, K6WKY9)
  D-glyceraldehyde 3-phosphate = dihydroxyacetone phosphate [RHEA:18585]

Sub-pathway: pyruvate from D-glyceraldehyde 3-phosphate
Step 2 of 5: phosphoglycerate kinase (EC 2.7.2.3). Genes: pgk (KILIM_005_00820, K6W5L7)
  (2R)-3-phosphoglycerate + ATP = (2R)-3-phospho-glyceroyl phosphate + ADP [RHEA:14801]
Step 3 of 5: phosphoglycerate mutase (2,3-diphosphoglycerate-dependent) (EC 5.4.2.11); phosphoglycerate mutase (2,3-diphosphoglycerate-independent) (EC 5.4.2.12). Genes: gpmA (KILIM_027_00230, K6W9H9)
  (2R)-2-phosphoglycerate = (2R)-3-phosphoglycerate [RHEA:15901]
Step 4 of 5: phosphopyruvate hydratase (EC 4.2.1.11). Genes: eno (KILIM_002_00250, K6VCX4)
  (2R)-2-phosphoglycerate = phosphoenolpyruvate + H2O [RHEA:10164]
Step 5 of 5: pyruvate kinase (EC 2.7.1.40). Genes: pyk (KILIM_005_00160, K6VDY1)
  pyruvate + ATP = phosphoenolpyruvate + ADP + H(+) [RHEA:18157]
